Lipoprotein biosynthesis (N-acyl transfer) in Pyruvatibacter mobilis

Class: Protein modification. Proteins placed by automatic annotation (unreviewed entries).

Member: apolipoprotein N-acyltransferase (EC 2.3.1.269). Genes: lnt (GTQ45_04935, A0A845QA65)
  N-terminal S-1,2-diacyl-sn-glyceryl-L-cysteinyl-[lipoprotein] + a glycerophospholipid = N-acyl-S-1,2-diacyl-sn-glyceryl-L-cysteinyl-[lipoprotein] + a 2-acyl-sn-glycero-3-phospholipid + H(+) [RHEA:48228]
